Pathway: Bacterial secretion system - Bacteroides nordii
KEGG pathway bno03070
Organism: Bacteroides nordii (Prokaryotes > Bacteria > Bacteroidota > Bacteroides)
Derived from the reference map by orthology, which does not show that the pathway is active here.
Class: Environmental Information Processing > Membrane transport

[Genes]
- K8P02_00115: TolC family protein [K12340]
- K8P02_04180: TolC family protein [K12340]
- K8P02_07150: TolC family protein [K12340]
- K8P02_07545: TolC family protein [K12340]
- K8P02_09540: TolC family protein [K12340]
- K8P02_10915: TolC family protein [K12340]
- K8P02_11220: TolC family protein [K12340]
- K8P02_12410: TolC family protein [K12340]
- K8P02_14580: TolC family protein [K12340]
- K8P02_15570: TolC family protein [K12340]
- K8P02_21235: TolC family protein [K12340]
- secDF (K8P02_16960): protein translocase subunit SecDF [K12257]
- secE (K8P02_15975): preprotein translocase subunit SecE [K03073]
- secG (K8P02_02250): preprotein translocase subunit SecG [K03075]
- secY (K8P02_15810): preprotein translocase subunit SecY [K03076]
- yajC (K8P02_03245): preprotein translocase subunit YajC [K03210]
- yidC (K8P02_06055): membrane protein insertase YidC [K03217]
- secA (K8P02_02020): preprotein translocase subunit SecA [K03070; EC 7.4.2.8]
- ftsY (K8P02_07260): signal recognition particle-docking protein FtsY [K03110]
- ffh (K8P02_11660): signal recognition particle protein [K03106; EC 3.6.5.4]
- tatA (K8P02_00850): twin-arginine translocase TatA/TatE family subunit [K03116]
- tatC (K8P02_00855): twin-arginine translocase subunit TatC [K03118]
